# External stimuli response > gravity

Organism: Marchantia polymorpha
Source: MapMan bin assignment (PLAZA 5.0)

External stimuli response > gravity > sensing and signalling (2):
Mapoly0061s0061, Mapoly0108s0008

Identifier: 26.3
Parent bin: External stimuli response
Child terms with annotated genes: External stimuli response > gravity > sensing and signalling (2)
